Organism: Xanthomonas pisi. Proteins placed by automatic annotation (unreviewed entries).

Sub-pathway: thiamine phosphate from 4-amino-2-methyl-5-diphosphomethylpyrimidine and 4-methyl-5-(2-phosphoethyl)-thiazole
Step 1 of 1: thiamine phosphate synthase (EC 2.5.1.3). Genes: thiE (XpiCFBP4643_12945, A0A2S7D1U1)
  2-(2-carboxy-4-methylthiazol-5-yl)ethyl phosphate + 4-amino-2-methyl-5-(diphosphooxymethyl)pyrimidine + 2 H(+) = thiamine phosphate + CO2 + diphosphate [RHEA:47848]
  2-[(2R,5Z)-2-carboxy-4-methylthiazol-5(2H)-ylidene]ethyl phosphate + 4-amino-2-methyl-5-(diphosphooxymethyl)pyrimidine + 2 H(+) = thiamine phosphate + CO2 + diphosphate [RHEA:47844]
  4-methyl-5-(2-phosphooxyethyl)-thiazole + 4-amino-2-methyl-5-(diphosphooxymethyl)pyrimidine + H(+) = thiamine phosphate + diphosphate [RHEA:22328]

Sub-pathway: thiamine diphosphate from thiamine phosphate
Step 1 of 1: thiamine-phosphate kinase (EC 2.7.4.16). Genes: thiL (XpiCFBP4643_22665, A0A2S7CQZ9)
  thiamine phosphate + ATP = thiamine diphosphate + ADP [RHEA:15913]

Not placed at a step:
Member: phosphomethylpyrimidine synthase (EC 4.1.99.17). Genes: thiC (XpiCFBP4643_20425, A0A2S7CVL1)
  5-amino-1-(5-phospho-beta-D-ribosyl)imidazole + S-adenosyl-L-methionine = 4-amino-2-methyl-5-(phosphooxymethyl)pyrimidine + CO + 5'-deoxyadenosine + formate + L-methionine + 3 H(+) [RHEA:24840]
Member: thiazole synthase (EC 2.8.1.10). Genes: thiG (XpiCFBP4643_13630, A0A2S7D2E3)
  [ThiS sulfur-carrier protein]-C-terminal-Gly-aminoethanethioate + 2-iminoacetate + 1-deoxy-D-xylulose 5-phosphate = [ThiS sulfur-carrier protein]-C-terminal Gly-Gly + 2-[(2R,5Z)-2-carboxy-4-methylthiazol-5(2H)-ylidene]ethyl phosphate + 2 H2O + H(+) [RHEA:26297]
Other members. Genes: thiD (XpiCFBP4643_02855, A0A2S7D835)

Pathway: thiamine diphosphate biosynthesis (cofactor biosynthesis) in Xanthomonas pisi.
